Gut microbiome atlas model msp_1993: Methane metabolism
Organism: unclassified Clostridiales 5 (metagenomic species pangenome msp_1993)
5 reactions.
The model file names no subsystems; reactions are grouped by the subsystem or pathway that their identifiers have in BiGG, VMH, KEGG or MetaCyc, so a group may be only a fragment of its pathway.

- ATP + D-fructose-6-phosphate → ADP + D-fructose-1,6-bisphosphate in the cytosol. ATP:D-fructose-6-phosphate 1-phosphotransferase (EC 2.7.1.11), no gene assigned.
- D-fructose-1,6-bisphosphate ⇌ Glycerone-phosphate + Glyceraldehyde3-phosphate in the cytosol. D-Fructose-1,6-bisphosphate D-glyceraldehyde-3-phosphate-lyase (EC 4.1.2.13), no gene assigned.
- Coenzyme F420 + H2 → Reduced coenzyme F420 in the cytosol. Hydrogen:(acceptor) oxidoreductase (EC 1.12.98.1), no gene assigned.
- H2O + Formylmethanofuran ⇌ Formate + Methanofuran in the cytosol. rxn07849 (EC 1.2.99.5), no gene assigned.
- NADP + Formate → NADPH + CO2 in the cytosol. Formate:NADP+ oxidoreductase (EC 1.2.1.43), no gene assigned.